Organism: Methanosarcina thermophila TM-1. Proteins placed by automatic annotation (unreviewed entries).

Sub-pathway: FAD from FMN
Step 1 of 1: FAD synthase (EC 2.7.7.2). Genes: ribL (MSTHT_0028, A0A0E3N9P9)
  FMN + ATP + H(+) = FAD + diphosphate [RHEA:17237]

Pathway: FAD biosynthesis (cofactor biosynthesis) in Methanosarcina thermophila TM-1.
